One subsystem of 53378.3 (emmamglass/ProbioticsAndWomensHealth), a genome-scale metabolic model of Mycobacterium paraffinicum: 20 reactions and 27 genes.
The model file names no subsystems; reactions are grouped by the subsystem or pathway that their identifiers have in BiGG, VMH, KEGG or MetaCyc, so a group may be only a fragment of its pathway.
The model names genes by KEGG entries, such as mavi:RC58_02345. These are probably homologs, not this organism's own genes.

1. NAD diphosphatase, EC 3.6.1.22, 3.6.1.9
   H2O + NAD -> Nicotinamide ribonucleotide + AMP + 2 H+  (cytosol)
   Genes: mavi:RC58_02345 or mpa:MAP_3299c

2. Nicotinamide ribonucleotide phosphohydrolase, EC 3.1.3.5
   H2O + Nicotinamide ribonucleotide <-> N-Ribosylnicotinamide + Phosphate  (cytosol)
   Genes: bana:BARAN1_0251 or fpla:A4U99_16375

3. N-Ribosylnicotinamide:orthophosphate ribosyltransferase, EC 2.4.2.1
   Phosphate + N-Ribosylnicotinamide <-> H+ + Nicotinamide + Ribose 1-phosphate  (cytosol)
   Genes: mpa:MAP_3429

4. Nicotinamidase, EC 3.5.1.19, 3.5.1.4
   Nicotinamide + H2O <-> Niacin + NH3  (cytosol)
   Genes: mir:OCQ_23280 or sfu:Sfum_2603 or mmin:MMIN_37020

5. Nicotinate Phosphoribosyltransferase, EC 2.4.2.11
   Nicotinate ribonucleotide + PPi <-> PRPP + Niacin  (cytosol)
   Genes: aaxa:NCTC10138_01451 or mav:MAV_1550

6. Nicotinate D-ribonucleoside:orthophosphate ribosyltransferase, EC 2.4.2.1
   Nicotinate D-ribonucleoside + Phosphate <-> H+ + Niacin + Ribose 1-phosphate  (cytosol)
   Genes: mpa:MAP_3429

7. N-ribosylnicotinamide ribohydrolase, EC 3.2.2.-, 3.2.2.1
   H2O + N-Ribosylnicotinamide -> beta-D-Ribofuranose + H+ + Nicotinamide  (cytosol)
   Genes: mav:MAV_4342

8. Atp:Nicotinamide-Nucleotide Adenylyltransferase, Nucleus, EC 2.7.7.1, 2.7.7.18
   ATP + Nicotinamide ribonucleotide <-> NAD + PPi  (cytosol)
   Genes: mmal:CKJ54_07760 or mul:MUL_3692 or dtx:ATSB10_30130

9. Nicotinamide-D-ribonucleotide amidohydrolase, EC 3.5.1.42
   H2O + Nicotinamide ribonucleotide <-> NH3 + Nicotinate ribonucleotide  (cytosol)
   Genes: mfj:MFLOJ_05390

10. Deamino-NAD+ nucleotidohydrolase, EC 3.6.1.22, 3.6.1.9
   Deamido-NAD + H2O <-> AMP + 2 H+ + Nicotinate ribonucleotide  (cytosol)
   Genes: mavi:RC58_02345 or mpa:MAP_3299c

11. Nicotinate D-ribonucleotide phosphohydrolase, EC 3.1.3.5
   H2O + Nicotinate ribonucleotide -> Nicotinate D-ribonucleoside + Phosphate  (cytosol)
   Genes: bana:BARAN1_0251 or fpla:A4U99_16375

12. Atp:Nicotinamide-Nucleotide Adenylyltransferase, Nucleus, EC 2.7.7.1, 2.7.7.18
   ATP + Nicotinate ribonucleotide -> PPi + Deamido-NAD  (cytosol)
   Genes: mmal:CKJ54_07760 or mul:MUL_3692 or dtx:ATSB10_30130

13. Nad(+) Synthase (Glutamine-Hydrolysing), EC 6.3.5.1
   H2O + ATP + L-Glutamine + Deamido-NAD -> NAD + PPi + AMP + L-Glutamate + 2 H+  (cytosol)
   Genes: mmal:CKJ54_07725

14. Nad(P)(+) Transhydrogenase (B-Specific), EC 1.6.1.1, 1.6.1.2, 1.6.1.3
   NAD + NADPH <-> NADH + NADP  (cytosol)
   Genes: mchi:AN480_25785 or myo:OEM_49840 or mchi:AN480_18210 or mul:MUL_4734

15. 6-hydroxypseudooxynicotinemonooxygenase, EC 1.14.18.-
   2 6-Hydroxypseudooxynicotine + O2 -> 2 2,6-Dihydroxypseudooxynicotine  (cytosol)
   Genes: arx:ARZXY2_4556 or rop:ROP_27460

16. L-aspartate:NADP+ oxidoreductase (deaminating), EC 1.4.1.21
   NADP + L-Aspartate <-> NADPH + H+ + Iminoaspartate  (cytosol)
   Genes: ldn:H9L06_04415

17. Quinolinate Synthase, EC 2.5.1.72
   Iminoaspartate + Glycerone-phosphate -> Quinolinate + 2 H2O + Phosphate + H+  (cytosol)
   Genes: mfj:MFLOJ_10030

18. L-aspartate:NAD+ oxidoreductase (deaminating), EC 1.4.1.21
   NAD + L-Aspartate <-> NADH + H+ + Iminoaspartate  (cytosol)
   Genes: ldn:H9L06_04415

19. L-Aspartate Oxidase, EC 1.4.3.16
   O2 + L-Aspartate -> H2O2 + Iminoaspartate  (cytosol)
   Genes: mid:MIP_04481

20. Rxnbwi-19.X, EC 2.7.1.23
   ATP + NAD <-> NADP + ADP + H+  (cytosol)
   Genes: mir:OCQ_29850 or ams:AMIS_66040

Genes: mir:OCQ_23280, sfu:Sfum_2603, mmin:MMIN_37020, aaxa:NCTC10138_01451, mav:MAV_1550, mavi:RC58_02345, mpa:MAP_3299c, mmal:CKJ54_07725, mchi:AN480_25785, myo:OEM_49840, mchi:AN480_18210, mul:MUL_4734, bana:BARAN1_0251, fpla:A4U99_16375, arx:ARZXY2_4556, rop:ROP_27460, mfj:MFLOJ_10030, mmal:CKJ54_07760, mul:MUL_3692, dtx:ATSB10_30130, mpa:MAP_3429, ldn:H9L06_04415, mid:MIP_04481, mir:OCQ_29850, ams:AMIS_66040, mav:MAV_4342, mfj:MFLOJ_05390

Subsystem: Nicotinate and nicotinamide metabolism